Organism: Pannonibacter phragmitetus. Proteins placed by automatic annotation (unreviewed entries).

Member: phosphogluconate dehydratase (EC 4.2.1.12). Genes: edd (APZ00_14765, A0A0U3P3F2)
  6-phospho-D-gluconate = 2-dehydro-3-deoxy-6-phospho-D-gluconate + H2O [RHEA:17277]

Pathway: Entner-Doudoroff pathway (carbohydrate metabolism) in Pannonibacter phragmitetus.
